Organism: Helianthus annuus
Source: MapMan bin assignment (PLAZA 5.0)

Genes assigned to this bin (2):
- HanXRQChr03g0092771
- HanXRQChr12g0369801

MapMan bin: Vesicle trafficking > post-Golgi trafficking > vesicle tethering > TRAPP-II complex-specific components > plant-specific component TRIPP
Identifier: 22.3.4.6.5
Parent bin: Vesicle trafficking > post-Golgi trafficking > vesicle tethering > TRAPP-II complex-specific components
